Phospholipase C-mediated cascade; FGFR2

Organism: Rattus norvegicus
Source: Reactome R-RNO-5654221

Inferred computationally, by protein orthology, from the curated human pathway; names of forms and residue numbers follow that pathway's proteins.

References, PMID: 15863030, 1656221, 10579907

Part of: Downstream signaling of activated FGFR2

Steps in order:

Step 1: Activated FGFR2 binds PLCG1
Inputs: Activated FGFR2 + PIP3 + PLCG1
Outputs: activated FGFR2:PLCG1
Compartment: plasma membrane
Where:
  Activated FGFR2 = any of Activated FGFR2b homodimer bound to FGF, Activated FGFR2c homodimer bound to FGF
  Activated FGFR2b homodimer bound to FGF = any of Activated FGFR2b long homodimer, Activated FGFR2b short homodimer bound to FGF
  Activated FGFR2b long homodimer = complex of 2 FGFR2b-binding FGFs, HS, 2 p-8Y-FGFR2-3 (Fgfr2)
  FGFR2b-binding FGFs = any of FGF1, FGF3, FGF7, FGF10, FGF22
  HS = heparan sulfate
  p-8Y-FGFR2-3 (Fgfr2): with O4'-phospho-L-tyrosine at 467, O4'-phospho-L-tyrosine at 587, O4'-phospho-L-tyrosine at 589, O4'-phospho-L-tyrosine at 657, O4'-phospho-L-tyrosine at 658, O4'-phospho-L-tyrosine at 734, O4'-phospho-L-tyrosine at 770, O4'-phospho-L-tyrosine at 780
  Activated FGFR2b short homodimer bound to FGF = complex of 2 phospho-Phosphorylated Fibroblast growth factor receptor 2b short (Fgfr2), 2 FGFR2b-binding FGFs, HS
  phospho-Phosphorylated Fibroblast growth factor receptor 2b short (Fgfr2): with O4'-phospho-L-tyrosine at 465, O4'-phospho-L-tyrosine at 585, O4'-phospho-L-tyrosine at 587, O4'-phospho-L-tyrosine at 655, O4'-phospho-L-tyrosine at 656, O4'-phospho-L-tyrosine at 732, O4'-phospho-L-tyrosine at 768, O4'-phospho-L-tyrosine at 777
  Activated FGFR2c homodimer bound to FGF = any of Activated FGFR2c long homodimer, Activated FGFR2c short homodimer bound to FGF
  Activated FGFR2c long homodimer = complex of 2 p-8Y-FGFR2c long (Fgfr2), HS, 2 FGFR2c-binding FGFs
  p-8Y-FGFR2c long (Fgfr2): with O4'-phospho-L-tyrosine at 466, O4'-phospho-L-tyrosine at 586, O4'-phospho-L-tyrosine at 588, O4'-phospho-L-tyrosine at 656, O4'-phospho-L-tyrosine at 657, O4'-phospho-L-tyrosine at 733, O4'-phospho-L-tyrosine at 769, O4'-phospho-L-tyrosine at 779
  FGFR2c-binding FGFs = any of FGF1, FGF2(143-288) (Fgf2), FGF4, FGF5-1, FGF6, FGF8-1, FGF9, FGF16, FGF17-1, FGF18, FGF20, GalNAc-T178-FGF23(25-251)
  GalNAc-T178-FGF23(25-251): with O-(N-acetylamino)galactosyl-L-threonine at 178
  Activated FGFR2c short homodimer bound to FGF = complex of 2 p-8Y-FGFR2-5 (Fgfr2), HS, 2 FGFR2c-binding FGFs
  p-8Y-FGFR2-5 (Fgfr2): with O4'-phospho-L-tyrosine at 464, O4'-phospho-L-tyrosine at 584, O4'-phospho-L-tyrosine at 586, O4'-phospho-L-tyrosine at 654, O4'-phospho-L-tyrosine at 655, O4'-phospho-L-tyrosine at 731, O4'-phospho-L-tyrosine at 767, O4'-phospho-L-tyrosine at 777
  PIP3 = 1-phosphatidyl-1D-myo-inositol 3,4,5-trisphosphate(7-)
  activated FGFR2:PLCG1 = complex of PIP3, Activated FGFR2, PLCG1
References, PMID: 10652257, 1656221, 16844695, 9430633
Follows, from another pathway: Autocatalytic phosphorylation of FGFR2b (in FGFR2b ligand binding and activation); Autocatalytic phosphorylation of FGFR2c (in FGFR2c ligand binding and activation)
Leads to: step 2

Step 2: Activated FGFR2 phosphorylates PLCG1
Inputs: 4 ATP [cytosol] + activated FGFR2:PLCG1 [plasma membrane]
Outputs: activated FGFR2:p-4Y-PLCG1 [plasma membrane] + 4 ADP [cytosol]
Enzyme or catalyst: activated FGFR2:PLCG1 [plasma membrane], protein tyrosine kinase activity (EC 2.7.10.2)
Where:
  activated FGFR2:p-4Y-PLCG1 = complex of Activated FGFR2, p-4Y-PLCG1 (Plcg1)
  p-4Y-PLCG1 (Plcg1): with O4'-phospho-L-tyrosine at 472, O4'-phospho-L-tyrosine at 771, O4'-phospho-L-tyrosine at 783, O4'-phospho-L-tyrosine at 1253
References, PMID: 10579907
Leads to: step 3

Step 3: p-4Y-PLCG1 dissociates from activated FGFR2
Inputs: activated FGFR2:p-4Y-PLCG1
Outputs: Activated FGFR2 + p-4Y-PLCG1 (Plcg1)
Compartment: plasma membrane
References, PMID: 10579907

Participating genes (18): Fgf1, Fgf10, Fgf16, Fgf17, Fgf18, Fgf2, Fgf20, Fgf22, Fgf23, Fgf3, Fgf4, Fgf5, Fgf6, Fgf7, Fgf8, Fgf9, Fgfr2, Plcg1